Organism: Drosophila ananassae. Proteins placed by automatic annotation (unreviewed entries).

Sub-pathway: N-acetyl-alpha-D-glucosamine 1-phosphate from alpha-D-glucosamine 6-phosphate (route I)
Step 1 of 2: glucosamine-phosphate N-acetyltransferase (EC 2.3.1.4). Genes: Dana\GF23369 (GF23369, B3MTI1)
  D-glucosamine 6-phosphate + acetyl-CoA = N-acetyl-D-glucosamine 6-phosphate + CoA + H(+) [RHEA:10292]
Step 2 of 2: phosphoacetylglucosamine mutase (EC 5.4.2.3). Genes: Dana\GF24006 (GF24006, B3MB25)
  N-acetyl-alpha-D-glucosamine 1-phosphate = N-acetyl-D-glucosamine 6-phosphate [RHEA:23804]

Sub-pathway: alpha-D-glucosamine 6-phosphate from D-fructose 6-phosphate
Step 1 of 1: glutamine--fructose-6-phosphate transaminase (isomerizing) (EC 2.6.1.16). Genes: Dana\GF16128 (GF16128, B3M0I2), Dana\GF23135 (GF23135, B3MTM7)
  D-fructose 6-phosphate + L-glutamine = D-glucosamine 6-phosphate + L-glutamate [RHEA:13237]

Pathway: UDP-N-acetyl-alpha-D-glucosamine biosynthesis (nucleotide-sugar biosynthesis) in Drosophila ananassae.
